FMN biosynthesis in Moraxella catarrhalis

Class: Cofactor biosynthesis. Proteins placed by automatic annotation (unreviewed entries).

Sub-pathway: FMN from riboflavin (ATP route)
Step 1 of 1: riboflavin kinase (EC 2.7.1.26); FAD synthase (EC 2.7.7.2). Genes: AO384_2234 (A0A198UCM2)
  riboflavin + ATP = FMN + ADP + H(+) [RHEA:14357]
  FMN + ATP + H(+) = FAD + diphosphate [RHEA:17237]
